Dimethylallyl diphosphate biosynthesis in Pseudohongiella acticola

Class: Isoprenoid biosynthesis. Proteins placed by automatic annotation (unreviewed entries).

Sub-pathway: dimethylallyl diphosphate from (2E)-4-hydroxy-3-methylbutenyl diphosphate
Step 1 of 1: 4-hydroxy-3-methylbut-2-enyl diphosphate reductase (EC 1.17.7.4). Genes: ispH (PHACT_03385, A0A1E8CIP0)
  isopentenyl diphosphate + 2 oxidized [2Fe-2S]-[ferredoxin] + H2O = (2E)-4-hydroxy-3-methylbut-2-enyl diphosphate + 2 reduced [2Fe-2S]-[ferredoxin] + 2 H(+) [RHEA:24488]
  dimethylallyl diphosphate + 2 oxidized [2Fe-2S]-[ferredoxin] + H2O = (2E)-4-hydroxy-3-methylbut-2-enyl diphosphate + 2 reduced [2Fe-2S]-[ferredoxin] + 2 H(+) [RHEA:24825]
